Organism: Ruegeria profundi. Proteins placed by automatic annotation (unreviewed entries).

Other members. Genes: lspA (AVO44_10565, A0A0X3TSX3)

Pathway: lipoprotein biosynthesis (signal peptide cleavage) (protein modification) in Ruegeria profundi.
